# Benzoate degradation - Parabacteroides goldsteinii
KEGG pathway pgol00362
Organism: Parabacteroides goldsteinii (Prokaryotes > Bacteria > Bacteroidota > Parabacteroides)
The steps and any description are KEGG's general ones. This genome's genes are matched to them by orthology.
Class: Metabolism > Xenobiotics biodegradation and metabolism

Reactions:
  2-Carboxy-2,5-dihydro-5-oxofuran-2-acetate <=> 2-Oxo-2,3-dihydrofuran-5-acetate. 2-Carboxy-2,5-dihydro-5-oxofuran-2-acetate <=> 2-Oxo-2,3-dihydrofuran-5-acetate + CO2 (R03470, EC 4.1.1.44). Catalysed by 4-carboxymuconolactone decarboxylase: K6V26_06925.
  Glutaconyl-1-CoA => Crotonoyl-CoA. Glutaconyl-1-CoA <=> Crotonoyl-CoA + CO2 (R03028, EC 1.3.8.6, 7.2.4.5). Catalysed by carboxybiotin decarboxylase: K6V26_03855, K6V26_08905, K6V26_19910; glutaconyl-CoA/methylmalonyl-CoA decarboxylase subunit gamma: K6V26_03860.
